LPS core biosynthesis in Salipiger mucosus DSM 16094

Class: Bacterial outer membrane biogenesis. Proteins placed by automatic annotation (unreviewed entries).

Member: lipid IVA 3-deoxy-D-manno-octulosonic acid transferase (EC 2.4.99.12). Genes: Salmuc_05641 (S9QJE5), Salmuc_02363 (S9S704)
  lipid IVA (E. coli) + CMP-3-deoxy-beta-D-manno-octulosonate = alpha-Kdo-(2->6)-lipid IVA (E. coli) + CMP + H(+) [RHEA:28066]
